# Cell cycle organisation > mitosis and meiosis > meiotic recombination > meiotic crossover > FIGL1-FLIP meiotic crossover regulator complex > ATPase component FIGL1

Organism: Utricularia gibba
Source: MapMan bin assignment (PLAZA 5.0)

Genes assigned to this bin (1):
- unitig_699.g19735

Identifier: 13.3.5.5.5.1
Parent bin: Cell cycle organisation > mitosis and meiosis > meiotic recombination > meiotic crossover > FIGL1-FLIP meiotic crossover regulator complex
